superpathway of scopolin and esculin biosynthesis

Organism: Phyllostachys edulis
Source: MosobambooCyc enzyme list, placed on PMN pathways by enzyme name (computationally predicted pathway/genome database)

Reaction steps:
[phenylpropanoid biosynthesis, initial reactions]
1. L-phenylalanine => trans-cinnamate + ammonium (EC 4.3.1.25, 4.3.1.24; PHENYLALANINE-AMMONIA-LYASE-RXN)
   enzyme: phenylalanine ammonia-lyase, encoded by PH02Gene27012, PH02Gene27016, PH02Gene40450, PH02Gene30508, PH02Gene30509, PH02Gene30511, PH02Gene23137, PH02Gene23138, PH02Gene08452, PH02Gene08453, PH02Gene47460, PH02Gene27013, PH02Gene27014, PH02Gene40449
2. H+ + trans-cinnamate + dioxygen + NADPH => H2O + NADP+ + 4-coumarate (EC 1.14.13.11; TRANS-CINNAMATE-4-MONOOXYGENASE-RXN)
   enzyme: cinnamate 4-hydroxylase, encoded by PH02Gene04447, PH02Gene41975, PH02Gene44264, PH02Gene38832, PH02Gene03697, PH02Gene46974
3. 4-coumarate => (E)-2,4-dihydroxycinnamate (EC 1; RXN-14167)
   no enzyme is linked to this step in the database
4. (E)-2,4-dihydroxycinnamate => (Z)-2,4-dihydroxycinnamate (EC 5.2; RXN-14166)
   no enzyme is linked to this step in the database
5. (Z)-2,4-dihydroxycinnamate => umbelliferone (RXN-14168)
   no enzyme is linked to this step in the database
6. umbelliferone => esculetin (RXN-14165)
   no enzyme is linked to this step in the database
7. S-adenosyl-L-methionine + esculetin => scopoletin + S-adenosyl-L-homocysteine + H+ (EC 2.1.1; RXN-13473)
   no enzyme is linked to this step in the database
8. H+ + 4-coumarate + NADPH + dioxygen => trans-caffeate + H2O + NADP+ (EC 1.14.14.96; RXN-1103)
   enzyme: 4-coumarte,NADPH:oxygen oxidoreductase (3-hydroxylating), encoded by PH02Gene43237, PH02Gene03849, PH02Gene02368
   follows step 2
9. S-adenosyl-L-methionine + trans-caffeate => H+ + ferulate + S-adenosyl-L-homocysteine (EC 2.1.1.68; RXN-1104)
   enzyme: caffeate O-methyltransferase, encoded by PH02Gene02562, PH02Gene05362
10. ferulate + 2-oxoglutarate + dioxygen => (E)-6'-hydroxyferulate + succinate + CO2 (RXN-14071)
   no enzyme is linked to this step in the database
11. (E)-6'-hydroxyferulate => (Z)-6'-hydroxyferulate (EC 5.2; RXN-14070)
   no enzyme is linked to this step in the database
12. (Z)-6'-hydroxyferulate => scopoletin (RXN-14072)
   no enzyme is linked to this step in the database
13. UDP-α-D-glucose + scopoletin => H+ + scopolin + UDP (EC 2.4.1.128; SCOPOLETIN-GLUCOSYLTRANSFERASE-RXN)
   no enzyme is linked to this step in the database
   follows step 7
14. esculetin + D-glucopyranose <=> esculin + H2O (EC 2.4.1; RXN-13470)
   no enzyme is linked to this step in the database
   follows step 6

Genes (25): PH02Gene27012, PH02Gene27016, PH02Gene40450, PH02Gene30508, PH02Gene30509, PH02Gene30511, PH02Gene23137, PH02Gene23138, PH02Gene08452, PH02Gene08453, PH02Gene47460, PH02Gene27013, PH02Gene27014, PH02Gene40449, PH02Gene04447, PH02Gene41975, PH02Gene44264, PH02Gene38832, PH02Gene03697, PH02Gene46974, PH02Gene43237, PH02Gene03849, PH02Gene02368, PH02Gene02562, PH02Gene05362

Identifier: PWY-7186
Synonyms: post-harvest physiological deterioration hydroxycoumarin and hydrocycoumarin glucoside biosynthesis; PPD hydroxycoumarin and hydrocycoumarin glucoside biosynthesis
Pathway class: Coumarins Biosynthesis
Sub-pathways: phenylpropanoid biosynthesis, initial reactions

Summary (from the reference record of this pathway):
General Background In cassava, rapid post-harvest physiological deterioration (PPD) causes significant losses for farmers each year. Cassava is an important staple food crop in developing countries and serves as the second highest source of calories in sub-Saharan Africa. Unfortunately, around a quarter of the annual cassava crop can be lost due to PPD in Africa [PMID 21526968]. Therefore, efforts are underway to characterize the biochemical pathways that contribute to PPD. The formation of scopolin,scopoletin, esculin, and esculetin begins in cassava plants shortly after they are cut and there is strong evidence that scopoletin contributes to the deterioration of cassava tubers. Scopoletin (7-hydroxy-6-methoxy coumarin) is a hydroxycoumarin. It is found in a number of plant species including Arabidopsis, cassava, sweet potato, sunflower, cotton and tobacco [PMID 19004461, 18547395]. Scopoletin is thought to be involved in plant defense responses. In tobacco, accumulation of scopoletin was shown to strongly correlate with tobacco mosaic virus-induced localized acquired resistance [PMID 12060240]. Scopoletin appears to have many pharmacological effects as well, such as antidepressant [PMID 20599906], anti-arthritic [PMID 21078410],and anti-gastro-esophageal inflammatory [PMID 21163341]. It may also help to ameliorate insulin resistance [PMID 20886413] treat of hypertriglyceridemia [PMID 17786283]. In addition, it was also shown to have antitermite activity [PMID 20563628]. About This Pathway Despite the importance of this pathway for plant and human health, many details on the reactions and enzymes involved in scopolin and scopoletin biosynythesis remain unclear, and may differ between different species. The first reaction, presumably catalyzed by a phenylalanine ammonia lyase in cassava, is likely found in all species. However, the downstream reactions including hydroxylations, isomerizations, etc., are generally less-well characterized and likely less conserved. For instance, genetic and biochemical evidence in Arabidopsis support the conclusion that in this species scopoletin is derived from feruloyl-CoA, not ferulate [PMID 18547395], as shown in the scopoletin biosynthesis parthway. However, experiments carried out using isotopically labeled substrates did not reveal a CoA dependence for scopolin biosynthesis in cassava as depicted in this pathway [PMID 19004461]. At least three different biosynthetic routes for scopolin have been suggested [PMID 19004461] however, isotopic feeding experiments reveal that the dominant pathway for scopolin biosynthesis proceeds through ferulate. In contrast, esculetin and esculin are primarily made via 2'4'-dihydroxycinnamate. Only a small amount of esculetin is methylated to form scopoletin in Manihot esculenta [PMID 19004461].
